S-adenosyl-L-methionine biosynthesis in Pararcticibacter amylolyticus

Class: Amino-acid biosynthesis. Proteins placed by automatic annotation (unreviewed entries).

Sub-pathway: S-adenosyl-L-methionine from L-methionine
Step 1 of 1: methionine adenosyltransferase (EC 2.5.1.6). Genes: metK (DDR33_00425, A0A2U2PM85)
  L-methionine + ATP + H2O = S-adenosyl-L-methionine + phosphate + diphosphate [RHEA:21080]
